Organism: Cardamine hirsuta
Source: MapMan bin assignment (PLAZA 5.0)

Heterodimer (3):
CARHR282080, CARHR059540, CARHR214170

Assembly (13):
CARHR025680, CARHR045160, CARHR078740, CARHR120720, CARHR139860, CARHR156330, CARHR185150, CARHR192090, CARHR193020, CARHR194180, CARHR253150, CARHR256960, CARHR270140

Regulation (4):
CARHR014400, CARHR134580, CARHR190960, CARHR243120

MapMan bin: Photosynthesis > calvin cycle > ribulose-1,5-bisphosphat carboxylase/oxygenase (RuBisCo) activity
Identifier: 1.2.1
Parent bin: Photosynthesis > calvin cycle
Child terms with annotated genes: Photosynthesis > calvin cycle > ribulose-1,5-bisphosphat carboxylase/oxygenase (RuBisCo) activity > RuBisCo heterodimer (3); Photosynthesis > calvin cycle > ribulose-1,5-bisphosphat carboxylase/oxygenase (RuBisCo) activity > RuBisCo assembly (13); Photosynthesis > calvin cycle > ribulose-1,5-bisphosphat carboxylase/oxygenase (RuBisCo) activity > RuBisCo regulation (4)
